Threonine and Lysine Metabolism in Arcobacter thereius LMG 24486
Subsystem of EMBL GEMs Arcobacter thereius LMG 24486, a genome-scale metabolic model of Arcobacter thereius LMG 24486. It holds 12 reactions and 11 genes.
The model file names no subsystems; reactions are grouped by the subsystem or pathway that their identifiers have in BiGG, VMH, KEGG or MetaCyc, so a group may be only a fragment of its pathway.

- L-Aspartate + ATP <-> 4-Phospho-L-aspartate + ADP in the cytosol. Aspartate kinase (EC 2.7.2.4), encoded by WP_066172911.1.
- L-Aspartate 4-semialdehyde + Nicotinamide adenine dinucleotide phosphate + Phosphate <-> 4-Phospho-L-aspartate + H+ + Nicotinamide adenine dinucleotide phosphate - reduced in the cytosol. Aspartate-semialdehyde dehydrogenase (EC 1.2.1.11), encoded by WP_066181710.1.
- L-Homoserine + Nicotinamide adenine dinucleotide phosphate <-> L-Aspartate 4-semialdehyde + H+ + Nicotinamide adenine dinucleotide phosphate - reduced in the cytosol. Homoserine dehydrogenase (NADPH) (EC 1.1.1.3), encoded by WP_066182182.1.
- L-Aspartate 4-semialdehyde + Pyruvate -> 2,3-Dihydrodipicolinate + H+ + 2 H2O in the cytosol. Dihydrodipicolinate synthase, encoded by WP_066184692.1.
- 2,3-Dihydrodipicolinate + H+ + Nicotinamide adenine dinucleotide phosphate - reduced -> Nicotinamide adenine dinucleotide phosphate + 2,3,4,5-Tetrahydrodipicolinate in the cytosol. Dihydrodipicolinate reductase (NADPH) (EC 1.3.1.26), encoded by WP_066390080.1.
- H2O + Succinyl-CoA + 2,3,4,5-Tetrahydrodipicolinate -> Coenzyme A + N-Succinyl-2-L-amino-6-oxoheptanedioate in the cytosol. Tetrahydrodipicolinate succinylase (EC 2.3.1.117), encoded by WP_066184492.1.
- 2-Oxoglutarate + N-Succinyl-LL-2,6-diaminoheptanedioate <-> L-Glutamate + N-Succinyl-2-L-amino-6-oxoheptanedioate in the cytosol. Succinyldiaminopimelate transaminase (EC 2.6.1.17), encoded by WP_066184912.1 or WP_066390099.1.
- ATP + L-Homoserine -> ADP + H+ + O-Phospho-L-homoserine in the cytosol. Homoserine kinase (EC 2.7.1.39), encoded by WP_066182679.1.
- H2O + O-Phospho-L-homoserine -> Phosphate + L-Threonine in the cytosol. Threonine synthase (EC 4.2.3.1), encoded by WP_066182743.1.
- H2O + N-Succinyl-LL-2,6-diaminoheptanedioate -> LL-2,6-Diaminoheptanedioate + Succinate in the cytosol. Succinyl-diaminopimelate desuccinylase (EC 3.5.1.18), no gene assigned.
- LL-2,6-Diaminoheptanedioate <-> Meso-2,6-Diaminoheptanedioate in the cytosol. Diaminopimelate epimerase (EC 5.1.1.7), no gene assigned.
- Meso-2,6-Diaminoheptanedioate + H+ -> CO2 + L-Lysine in the cytosol. Diaminopimelate decarboxylase (EC 4.1.1.20), encoded by WP_066180689.1.